alpha-Linolenic acid metabolism - Ralstonia insidiosa
KEGG pathway rin00592
Organism: Ralstonia insidiosa (Prokaryotes > Bacteria > Betaproteobacteria > Ralstonia)
Genes are placed on KEGG's reference pathway by orthology. The organism may not use every step.
Class: Metabolism > Lipid metabolism

Reactions
* 3-Oxo-OPC8-CoA => OPC6-CoA. OPC6-CoA + Acetyl-CoA <=> CoA + 3-Oxo-OPC8-CoA (R07891, EC 2.3.1.16). Catalysed by acetyl-CoA acyltransferase: ACS15_0471, ACS15_1344, ACS15_1672, ACS15_4372, ACS15_4378.
* 3-Oxo-OPC6-CoA => OPC4-CoA. OPC4-CoA + Acetyl-CoA <=> CoA + 3-Oxo-OPC6-CoA (R07895, EC 2.3.1.16). Catalysed by acetyl-CoA acyltransferase: ACS15_0471, ACS15_1344, ACS15_1672, ACS15_4372, ACS15_4378.
* 3-Oxo-OPC4-CoA => (+)-7-Isojasmonic acid CoA. (+)-7-Isojasmonic acid CoA + Acetyl-CoA <=> CoA + 3-Oxo-OPC4-CoA (R07899, EC 2.3.1.16). Catalysed by acetyl-CoA acyltransferase: ACS15_0471, ACS15_1344, ACS15_1672, ACS15_4372, ACS15_4378.
* Phosphatidylcholine => (9Z,12Z,15Z)-Octadecatrienoic acid. Phosphatidylcholine + H2O <=> 2-Acyl-sn-glycero-3-phosphocholine + (9Z,12Z,15Z)-Octadecatrienoic acid (R07860, EC 3.1.1.32). Catalysed by cGAMP-activated phospholipase: ACS15_4530.
